Organism: Brassica oleracea
Source: PlantRegMap (part 1 of 3)

Genes with the motif in their promoter (5240):
LOC106331206, LOC106321210, LOC106318417, LOC106336055, LOC106307298, LOC106326565, LOC106309618, LOC106301971, LOC106325306, LOC106293122, LOC106338695, LOC106338915, LOC106324065, LOC106312657, LOC106323138, LOC106328416, LOC106296889, LOC106319542, LOC106298469, LOC106327939, LOC106320288, LOC106309293, LOC106297717, LOC106293410, LOC106332767,
LOC106315869, LOC106305625, LOC106313809, LOC106325884, LOC106318772, LOC106344589, LOC106295923, LOC106328421, LOC106321234, LOC106343515, LOC106337877, LOC106292376, LOC106340975, LOC106328484, LOC106314994, LOC106308513, LOC106302727, LOC106326343, LOC106298505, LOC106343833, LOC106320896, LOC106344570, LOC106314179, LOC106315318, LOC106295912,
LOC106295558, LOC106309767, LOC106324257, LOC106341978, LOC106338837, LOC106341203, LOC106324182, LOC106342488, LOC106324600, LOC106319883, LOC106333185, LOC106300320, LOC106297214, LOC106337298, LOC106319821, LOC106332915, LOC106293158, LOC106301790, LOC106301342, LOC106330440, LOC106315345, LOC106298026, LOC106293628, LOC106294629, LOC106340646,
LOC106312430, LOC106324695, LOC106329475, LOC106302525, LOC106315194, LOC106318229, LOC106343431, LOC106344795, LOC106326494, LOC106299474, LOC106327914, LOC106339337, LOC106333857, LOC106340936, LOC106297987, LOC106335471, LOC106320902, LOC106308176, LOC106307166, LOC106339283, LOC106327927, LOC106322660, LOC106339587, LOC106339677, LOC106309751,
LOC106312301, LOC106319480, LOC106330543, LOC106318085, LOC106334202, LOC106333845, LOC106295494, LOC106301225, LOC106336410, LOC106296856, LOC106331985, LOC106313335, LOC106341438, LOC106316122, LOC106338437, LOC106304032, LOC106301987, LOC106319515, LOC106337295, LOC106305796, LOC106319575, LOC106336129, LOC106339735, LOC106308640, LOC106294538,
LOC106301514, LOC106339717, LOC106314207, LOC106310185, LOC106333744, LOC106306039, LOC106315406, LOC106328202, LOC106337054, LOC106315475, LOC106320215, LOC106333157, LOC106316530, LOC106301063, LOC106332846, LOC106320311, LOC106302590, LOC106302790, LOC106302278, LOC106310525, LOC106338640, LOC106314418, LOC106331715, LOC106309939, LOC106316830,
LOC106318843, LOC106319477, LOC106318146, LOC106309106, LOC106335184, LOC106342648, LOC106334276, LOC106294958, LOC106344878, LOC106344403, LOC106335608, LOC106309616, LOC106338579, LOC106329796, LOC106295513, LOC106340543, LOC106320743, LOC106297545, LOC106334460, LOC106327959, LOC106293031, LOC106316427, LOC106342740, LOC106335593, LOC106335600,
LOC106303512, LOC106322053, LOC106342007, LOC106319167, LOC106313424, LOC106296339, LOC106292878, LOC106341899, LOC106311006, LOC106315803, LOC106318650, LOC106319954, LOC106330692, LOC106297919, LOC106314593, LOC106298332, LOC106333195, LOC106309170, LOC106307903, LOC106306013, LOC106307579, LOC106303588, LOC106316272, LOC106294429, LOC106318124,
LOC106333261, LOC106339435, LOC106338132, LOC106343951, LOC106321809, LOC106321776, LOC106294972, LOC106293463, LOC106337350, LOC106314130, LOC106318722, LOC106342761, LOC106315768, TRNAV-CAC, LOC106345063, LOC106334453, LOC106306827, LOC106302431, LOC106301591, LOC106294544, LOC106311907, LOC106306213, LOC106331791, LOC106319923, LOC106304601,
LOC106298118, LOC106344787, LOC106319226, LOC106319889, LOC106311855, LOC106342815, LOC106323487, LOC106338122, LOC106340093, LOC106318746, LOC106306789, LOC106323460, LOC106331620, LOC106316163, LOC106344537, LOC106325530, LOC106299136, LOC106333779, LOC106308726, LOC106318400, LOC106342266, LOC106296723, LOC106324562, LOC106331790, LOC106320408,
LOC106304266, LOC106301592, LOC106314145, LOC106331029, LOC106301587, LOC106337850, LOC106306759, LOC106336015, LOC106342850, LOC106335164, LOC106306027, LOC106297542, LOC106338812, LOC106311004, LOC106299360, LOC106316714, LOC106326941, LOC106342310, LOC106310875, LOC106318739, LOC106317213, LOC106318654, LOC106324465, LOC106315231, LOC106342494,
LOC106300624, LOC106309680, LOC106311592, LOC106335383, LOC106324280, LOC106316419, LOC106294679, LOC106302432, LOC106340077, LOC106342691, LOC106341180, LOC106319051, LOC106339768, LOC106318025, LOC106322124, LOC106300111, LOC106326921, LOC106293483, LOC106299696, LOC106306101, LOC106295905, LOC106310255, LOC106298286, LOC106336008, LOC106331674,
LOC106305877, LOC106330946, LOC106341031, LOC106296095, LOC106293128, LOC106320250, LOC106332149, LOC106300506, LOC106296970, LOC106332590, LOC106302398, LOC106312277, LOC106293185, LOC106331231, LOC106309496, LOC106309506, LOC106336223, LOC106295074, LOC106305505, LOC106332176, LOC106333030, LOC106299046, LOC106312378, LOC106329790, LOC106321008,
LOC106298145, LOC106321448, LOC106340513, LOC106339026, LOC106336380, LOC106330046, LOC106326768, LOC106323638, LOC106343098, LOC106310169, LOC106295187, LOC106322995, LOC106344592, LOC106316364, LOC106339291, LOC106330462, LOC106330932, LOC106322624, LOC106336478, LOC106332017, LOC106335760, LOC106317769, LOC106343991, LOC106311831, LOC106337398,
LOC106321588, LOC106308122, LOC106337167, LOC106334260, LOC106308911, LOC106328218, LOC106323129, LOC106317237, LOC106334003, LOC106320572, LOC106333682, LOC106331763, LOC106305773, LOC106325138, LOC106307096, LOC106300544, LOC106314611, LOC106311868, LOC106292167, LOC106327521, LOC106319877, LOC106327382, LOC106304595, LOC106307433, LOC106324677,
LOC106322088, LOC106328433, LOC106345052, LOC106336720, LOC106296552, LOC106324096, LOC106334388, LOC106300590, LOC106304078, LOC106337884, LOC106294408, LOC106320422, LOC106317176, LOC106336675, LOC106293590, LOC106337621, LOC106323434, LOC106300036, LOC106324230, LOC106301281, LOC106334634, LOC106313771, LOC106342902, LOC106318175, LOC106302971,
LOC106319326, LOC106330827, LOC106319691, LOC106336824, LOC106337855, LOC106301565, nad9, LOC106296554, LOC106304739, LOC106343990, LOC106313979, LOC106309434, LOC106335845, LOC106299848, LOC106299884, LOC106342965, LOC106326524, LOC106320360, LOC106317284, LOC106339061, LOC106303145, LOC106327636, LOC106331388, LOC106303312, LOC106323652,
LOC106340750, LOC106342412, LOC106333177, LOC106344608, LOC106337284, LOC106307592, LOC106303231, LOC106342637, LOC106313691, LOC106341763, LOC106298875, LOC106302538, LOC106299011, LOC106323093, LOC106314599, LOC106300023, LOC106300567, LOC106328050, LOC106334848, LOC106304510, LOC106308056, LOC106327335, LOC106305735, LOC106326008, LOC106294048,
LOC106313562, LOC106344506, LOC106344786, LOC106342236, LOC106315762, LOC106342892, LOC106342619, LOC106344491, LOC106306888, LOC106300080, LOC106339851, LOC106315900, LOC106302946, LOC106304251, LOC106343815, LOC106305314, LOC106341490, LOC106296344, LOC106301484, LOC106306867, LOC106293573, LOC106344615, LOC106306853, LOC106307915, LOC106303772,
LOC106331487, LOC106334918, LOC106342884, LOC106296850, LOC106297465, LOC106326355, LOC106292492, LOC106314390, LOC106305252, LOC106304725, LOC106342824, orf116, LOC106325019, LOC106310090, LOC106322160, LOC106342339, LOC106296491, LOC106317893, LOC106324412, LOC106329912, LOC106305315, LOC106323144, LOC106319358, LOC106327503, LOC106302178,
LOC106306054, LOC106323171, LOC106341213, LOC106308059, LOC106314814, LOC106294640, LOC106309982, LOC106296829, LOC106313031, LOC106309416, LOC106321189, LOC106301433, LOC106292341, LOC106326562, LOC106303858, LOC106326399, LOC106323905, LOC106317311, LOC106335860, LOC106311936, LOC106302412, LOC106327270, LOC106303268, LOC106336604, LOC106323692,
LOC106296934, LOC106293780, LOC106316205, LOC106335787, LOC106300384, LOC106298967, LOC106321236, LOC106334379, LOC106311601, LOC106343165, LOC106313310, LOC106336171, LOC106311367, LOC106303284, LOC106311741, LOC106316133, LOC106296995, LOC106331981, LOC106331506, LOC106325971, LOC106332022, LOC106317730, LOC106306321, LOC106303226, LOC106326640,
LOC106343602, LOC106295262, LOC106319329, LOC106342528, LOC106309187, LOC106304957, LOC106340697, LOC106322685, LOC106344875, LOC106336158, LOC106315298, LOC106313415, LOC106316808, LOC106299702, LOC106337462, LOC106316876, LOC106304077, LOC106296691, LOC106317520, LOC106325583, LOC106341434, LOC106332978, LOC106338802, LOC106297878, LOC106338943,
LOC106324287, LOC106339261, LOC106296538, LOC106320496, LOC106299651, LOC106334462, LOC106319216, LOC106298119, LOC106293312, LOC106317408, LOC106306455, LOC106328390, LOC106344660, LOC106296540, LOC106317067, LOC106326469, LOC106325556, LOC106339370, LOC106310443, LOC106334476, LOC106343302, LOC106320346, LOC106338850, LOC106321166, LOC106322796,
LOC106333242, LOC106307995, LOC106301624, LOC106294664, LOC106311262, LOC106320067, LOC106295068, LOC106326748, LOC106329325, LOC106315230, LOC106316815, LOC106343665, LOC106312357, LOC106330408, LOC106344393, LOC106343686, LOC106323207, LOC106330262, LOC106320108, LOC106342415, LOC106313605, TRNAR-ACG, LOC106319610, LOC106335817, LOC106339718,
LOC106335644, LOC106295913, LOC106339056, LOC106319043, LOC106324698, LOC106341911, LOC106325187, LOC106298512, LOC106311085, LOC106318371, LOC106318979, LOC106302450, LOC106301572, LOC106298330, LOC106344562, LOC106328606, LOC106310089, LOC106343061, LOC106297407, LOC106302823, LOC106324503, LOC106310917, LOC106311481, LOC106339284, LOC106336010,
LOC106338444, LOC106339521, LOC106316853, LOC106344192, LOC106336677, LOC106343725, LOC106311454, LOC106310840, LOC106300278, LOC106297980, LOC106318897, LOC106301331, LOC106314819, LOC106339519, LOC106308940, LOC106315875, LOC106339404, LOC106310428, LOC106324213, LOC106312180, LOC106333252, LOC106302084, LOC106325774, LOC106339460, LOC106335083,
LOC106309816, LOC106308851, LOC106319461, LOC106311764, LOC106333392, LOC106294211, LOC106305958, LOC106340198, LOC106339474, LOC106314714, LOC106298291, LOC106337478, LOC106325891, LOC106339233, LOC106343166, LOC106319036, LOC106309014, LOC106330563, LOC106341898, LOC106298007, LOC106301356, LOC106300361, LOC106293278, LOC106315613, LOC106315952,
LOC106316723, LOC106336016, LOC106302323, LOC106329321, LOC106338722, LOC106305032, LOC106341030, LOC106294305, LOC106311584, LOC106292190, LOC106316800, LOC106303258, LOC106322614, LOC106312694, LOC106299318, LOC106315818, LOC106295485, LOC106332560, LOC106297911, LOC106332608, LOC106306153, LOC106307810, LOC106305349, LOC106317253, LOC106306371,
LOC106296427, TRNAQ-CUG, LOC106308033, LOC106328476, LOC106339044, LOC106311993, LOC106311735, LOC106340431, LOC106337015, LOC106324822, LOC106338103, LOC106324409, LOC106319707, LOC106337428, LOC106318035, LOC106320120, LOC106303423, LOC106336584, LOC106328142, LOC106309807, LOC106329285, LOC106316860, LOC106316350, LOC106322115, LOC106328798,
LOC106314779, LOC106326088, LOC106308629, LOC106320037, LOC106316229, LOC106293725, LOC106333002, LOC106303834, LOC106310003, LOC106302914, LOC106333649, LOC106315384, LOC106303007, LOC106343464, LOC106339689, LOC106341904, LOC106303133, LOC106316429, LOC106315023, LOC106297456, LOC106334910, LOC106299196, LOC106335234, LOC106307256, LOC106308091,
LOC106321840, LOC106303467, LOC106306439, LOC106318777, LOC106299175, LOC106303210, LOC106317656, LOC106309632, LOC106325368, LOC106323818, LOC106315174, LOC106317362, LOC106303037, LOC106309671, LOC106342604, LOC106317543, LOC106309809, LOC106329101, LOC106329936, LOC106328547, LOC106297450, LOC106295493, LOC106310091, LOC106319156, LOC106301149,
LOC106296820, LOC106304017, LOC106309992, LOC106308320, LOC106327698, LOC106293793, LOC106325572, LOC106334513, LOC106300912, LOC106319282, LOC106311234, LOC106327759, LOC106319762, LOC106309284, LOC106325471, LOC106307558, LOC106325121, LOC106326815, LOC106307191, LOC106330737, LOC106332315, LOC106342843, LOC106310598, LOC106334721, LOC106327524,
LOC106338171, LOC106317913, LOC106325380, LOC106311589, LOC106339979, LOC106299217, LOC106335007, LOC106313575, LOC106330924, LOC106323413, LOC106336149, LOC106298639, LOC106315963, LOC106331686, LOC106338429, LOC106323191, LOC106313306, LOC106334675, LOC106324149, LOC106317027, LOC106323917, LOC106319261, LOC106334249, LOC106332172, LOC106311613,
LOC106322225, LOC106337724, LOC106344248, LOC106293072, LOC106338401, LOC106319517, LOC106324335, LOC106304680, LOC106303995, LOC106308459, LOC106318758, LOC106333809, LOC106305068, LOC106295497, LOC106322596, LOC106301467, LOC106325443, LOC106317223, LOC106337678, LOC106322430, LOC106310399, LOC106340323, LOC106342166, LOC106304035, LOC106300923,
LOC106295553, LOC106297650, LOC106326814, LOC106343860, LOC106298725, LOC106333884, LOC106303060, LOC106295240, LOC106333787, LOC106302053, LOC106338884, LOC106318714, LOC106301602, LOC106294928, LOC106329086, LOC106336064, LOC106319608, LOC106316052, LOC106324130, LOC106344726, LOC106319464, LOC106301239, TRNAG-GCC, LOC106323432, LOC106319134,
LOC106339012, LOC106312105, LOC106318045, LOC106320639, LOC106334489, LOC106325329, LOC106301035, LOC106316398, LOC106312030, LOC106316378, LOC106310705, LOC106337846, LOC106309802, LOC106300625, LOC106343294, LOC106295025, LOC106308824, LOC106337508, LOC106311867, LOC106313933, LOC106320776, LOC106343770, LOC106292196, LOC106317305, LOC106296357,
LOC106297863, LOC106300455, LOC106343978, LOC106319024, LOC106319330, LOC106305424, LOC106293057, LOC106333769, LOC106318914, LOC106318791, LOC106300707, LOC106332632, LOC106333782, LOC106335165, LOC106320233, LOC106301349, LOC106311356, LOC106331413, LOC106292822, LOC106317633, LOC106335008, LOC106298237, LOC106306249, LOC106326049, LOC106298879,
LOC106299131, LOC106312372, LOC106335828, LOC106319849, LOC106313738, LOC106319316, LOC106344867, LOC106327626, LOC106305453, LOC106308753, LOC106327564, LOC106340539, LOC106336218, LOC106340150, LOC106294132, LOC106338210, LOC106337179, LOC106323904, LOC106308984, LOC106314731, LOC106323154, LOC106302932, LOC106318099, LOC106298274, LOC106327820,
LOC106293411, LOC106294331, LOC106312325, LOC106325179, LOC106302098, LOC106338979, LOC106315335, LOC106327684, LOC106307696, LOC106302848, LOC106319813, LOC106342738, LOC106314104, LOC106296706, LOC106293368, LOC106333143, LOC106293059, LOC106310939, LOC106321504, LOC106322579, LOC106302998, LOC106342513, LOC106335734, LOC106311642, LOC106293860,
LOC106336506, LOC106312790, LOC106329367, LOC106301319, LOC106312891, LOC106339688, LOC106320781, LOC106338052, LOC106322622, LOC106320501, LOC106319205, LOC106297130, LOC106342091, LOC106306626, LOC106295160, LOC106318831, LOC106338600, LOC106306951, LOC106293733, LOC106327660, LOC106319238, LOC106336432, LOC106317288, LOC106303826, LOC106344654,
LOC106343636, LOC106315811, LOC106317731, LOC106306720, LOC106300797, LOC106324581, LOC106308417, LOC106327292, LOC106296368, LOC106298855, LOC106336355, LOC106315812, LOC106341502, LOC106310765, LOC106345101, LOC106336976, LOC106317269, LOC106303863, LOC106340634, LOC106322708, LOC106320211, LOC106312834, LOC106302635, LOC106333737, LOC106326743,
LOC106329436, LOC106344644, LOC106300257, LOC106311473, LOC106315713, LOC106319599, LOC106311629, LOC106314007, LOC106320355, LOC106306905, LOC106313188, LOC106312557, LOC106312854, LOC106298116, LOC106332030, LOC106307192, LOC106344980, LOC106311388, LOC106314229, LOC106293045, LOC106339947, LOC106308663, LOC106331693, LOC106293358, LOC106329089,
LOC106328946, LOC106308807, LOC106293208, LOC106318087, LOC106319295, LOC106297862, LOC106298753, LOC106298955, LOC106322920, LOC106318275, LOC106315242, LOC106320082, LOC106308701, LOC106336838, LOC106335324, LOC106296556, LOC106298842, LOC106292496, LOC106302127, LOC106324154, LOC106345053, LOC106339632, LOC106293138, LOC106303510, LOC106301216,
LOC106337332, LOC106343733, LOC106313590, LOC106303323, LOC106328308, LOC106299306, LOC106314570, LOC106317125, LOC106295709, LOC106330562, LOC106306358, LOC106335144, LOC106321118, LOC106323528, LOC106299345, LOC106343604, LOC106331345, LOC106312453, LOC106298227, LOC106328758, LOC106299134, LOC106292507, LOC106308936, LOC106296794, LOC106314990,
LOC106306588, LOC106319882, LOC106340702, LOC106311826, LOC106325255, LOC106308337, LOC106314411, LOC106324942, LOC106344928, LOC106337790, LOC106313908, LOC106338595, LOC106318280, LOC106316265, LOC106302110, LOC106334846, LOC106296371, LOC106332046, LOC106329683, LOC106297168, LOC106327592, LOC106298380, LOC106342720, LOC106326437, LOC106339318,
LOC106343331, LOC106299493, LOC106322544, LOC106336860, LOC106294657, LOC106327024, LOC106310856, LOC106341237, LOC106295760, LOC106334685, LOC106314933, LOC106302672, LOC106327512, LOC106340454, LOC106313392, LOC106309116, LOC106310523, LOC106293481, LOC106310288, LOC106305695, LOC106295073, LOC106323441, LOC106331179, LOC106307835, LOC106299548,
LOC106312438, LOC106292478, LOC106333870, LOC106330676, LOC106336004, LOC106338072, LOC106326716, LOC106294753, LOC106314052, LOC106327249, LOC106321151, LOC106321061, LOC106331805, LOC106295510, LOC106304114, LOC106314849, LOC106295972, LOC106296024, LOC106344791, LOC106297457, LOC106319157, LOC106317716, LOC106307935, LOC106319168, LOC106322442,
LOC106331814, LOC106309756, LOC106294074, LOC106335793, LOC106319928, LOC106301914, LOC106296216, LOC106324073, LOC106293736, LOC106321863, LOC106323629, LOC106312947, LOC106325115, LOC106320353, LOC106296252, LOC106304839, LOC106307635, LOC106310153, LOC106306217, LOC106303288, LOC106343666, LOC106314075, LOC106303473, LOC106298645, LOC106304182,
LOC106318754, LOC106295870, LOC106315603, LOC106335789, LOC106328460, LOC106295069, LOC106300526, LOC106313301, LOC106324703, LOC106308714, LOC106313648, LOC106309179, LOC106296885, LOC106320796, LOC106336547, LOC106309273, LOC106329686, LOC106331539, LOC106338971, LOC106298618, LOC106295329, LOC106319068, LOC106307463, LOC106307165, LOC106324292,
LOC106304850, LOC106302349, LOC106333840, LOC106301568, LOC106336379, LOC106292443, LOC106292258, LOC106333028, LOC106304562, LOC106332531, LOC106336877, LOC106343970, LOC106302627, LOC106338034, LOC106302403, LOC106295826, LOC106330093, LOC106299329, LOC106337822, LOC106334075, LOC106314672, LOC106323798, LOC106310066, LOC106319264, LOC106336091,
LOC106300117, LOC106344817, LOC106335936, LOC106312455, LOC106324525, LOC106321545, LOC106332256, LOC106308247, LOC106297902, LOC106342763, LOC106299530, LOC106323915, LOC106336395, LOC106318986, LOC106301056, LOC106333983, LOC106306236, LOC106317870, LOC106308313, LOC106325809, LOC106344639, LOC106308011, LOC106303106, LOC106314260, LOC106295237,
LOC106297686, LOC106312563, LOC106304540, LOC106327119, LOC106319513, LOC106339520, LOC106303297, LOC106329039, LOC106341121, LOC106330958, TRNAY-GUA, LOC106326538, LOC106299114, LOC106308346, LOC106294453, LOC106339162, LOC106330561, LOC106310092, LOC106313071, LOC106340301, LOC106319276, LOC106326873, LOC106298372, LOC106312130, LOC106327295,
LOC106312659, LOC106294098, LOC106329808, LOC106318721, LOC106337820, LOC106323527, LOC106298587, LOC106292202, LOC106303984, LOC106303680, LOC106341564, LOC106329473, LOC106334307, LOC106329482, LOC106328623, LOC106292867, LOC106293409, LOC106332409, LOC106328030, LOC106300561, LOC106296814, LOC106339408, LOC106334452, LOC106306590, LOC106301642,
LOC106323975, LOC106312423, LOC106307578, LOC106318608, LOC106323737, LOC106308446, LOC106319287, LOC106341116, LOC106336748, LOC106308527, LOC106303748, LOC106295671, LOC106334130, LOC106338758, LOC106331051, LOC106317836, LOC106300372, LOC106327341, LOC106295282, LOC106311587, LOC106294437, LOC106341430, LOC106307686, LOC106313699, LOC106294317,
LOC106293495, LOC106308429, LOC106331142, LOC106312289, LOC106323941, LOC106323370, LOC106329810, TRNAI-UAU, LOC106336232, LOC106302192, LOC106309214, LOC106307282, LOC106292912, LOC106305113, LOC106341993, LOC106328381, LOC106319893, LOC106306216, LOC106296333, LOC106336686, LOC106324129, LOC106338851, LOC106339890, LOC106308733, LOC106301251,
LOC106307253, LOC106328135, LOC106322476, LOC106313971, LOC106328720, LOC106336956, LOC106299979, LOC106303912, LOC106343695, LOC106333672, LOC106334590, LOC106325249, LOC106326149, LOC106333619, LOC106320799, LOC106313881, LOC106299822, LOC106298591, LOC106342429, LOC106327761, LOC106324066, LOC106303728, LOC106305501, LOC106321608, LOC106305311,
LOC106306038, LOC106327189, LOC106309596, LOC106304519, LOC106338396, LOC106312300, LOC106317773, LOC106297044, LOC106311933, LOC106310649, LOC106300444, LOC106310767, LOC106327755, LOC106303732, LOC106308649, LOC106343271, LOC106328320, LOC106295520, LOC106300387, LOC106334831, LOC106306605, LOC106332321, LOC106293218, LOC106319248, LOC106341176,
LOC106342015, LOC106314167, LOC106294304, LOC106315608, LOC106301435, LOC106318125, LOC106324486, LOC106337860, LOC106337927, LOC106342074, LOC106343641, LOC106312463, LOC106292703, LOC106327504, LOC106305087, LOC106314559, LOC106318662, LOC106331987, LOC106325149, LOC106337287, LOC106303843, LOC106293846, LOC106332963, LOC106329746, LOC106296202,
LOC106302157, LOC106325851, LOC106344515, LOC106338877, LOC106330846, LOC106302748, LOC106337792, LOC106309674, LOC106316901, LOC106320844, LOC106307740, LOC106326999, LOC106302314, LOC106341975, LOC106311565, LOC106299887, LOC106296399, LOC106344021, LOC106296831, LOC106292865, LOC106338746, LOC106313842, LOC106336606, LOC106292964, LOC106328026,
LOC106307879, LOC106318592, LOC106299831, LOC106330555, LOC106331547, LOC106336566, LOC106312460, LOC106330774, LOC106337307, LOC106335432, LOC106298408, LOC106338876, LOC106332058, LOC106298197, trnQ, LOC106306111, LOC106303866, LOC106298718, LOC106336762, LOC106342159, LOC106337492, LOC106335334, LOC106304338, LOC106335653, LOC106306114,
LOC106319095, LOC106300187, LOC106296315, LOC106320588, LOC106324170, LOC106317890, LOC106344663, LOC106343147, LOC106327808, LOC106297555, LOC106326563, TRNAT-UGU, LOC106293798, LOC106339276, LOC106332004, LOC106303730, LOC106336505, LOC106303447, LOC106295041, LOC106315633, LOC106329501, LOC106300481, LOC106332209, LOC106306909, LOC106301656,
LOC106322406, LOC106308041, LOC106318456, LOC106297683, LOC106331952, LOC106341096, LOC106342155, LOC106303565, LOC106341872, LOC106314535, LOC106334483, LOC106322737, LOC106340189, LOC106295835, LOC106314238, LOC106295791, LOC106315946, LOC106343817, LOC106314617, LOC106334691, LOC106309119, LOC106333959, LOC106318158, LOC106327991, LOC106296177,
LOC106343976, LOC106329407, LOC106330290, LOC106316148, LOC106327618, LOC106334425, LOC106333062, LOC106327213, LOC106292445, LOC106305172, LOC106300239, LOC106305310, LOC106325708, LOC106315668, LOC106297152, LOC106334962, LOC106305740, LOC106321233, trnC, LOC106302397, LOC106296775, LOC106306854, LOC106309593, LOC106338203, LOC106298837,
LOC106333735, LOC106340433, LOC106327095, LOC106303385, LOC106334529, LOC106314625, TRNAD-GUC, LOC106342003, LOC106327561, LOC106311163, LOC106343961, LOC106329263, LOC106317722, LOC106304169, LOC106304143, LOC106320848, TRNAV-UAC, LOC106296688, LOC106293296, LOC106294927, LOC106343769, LOC106310133, LOC106306484, LOC106332429, LOC106321860,
LOC106312476, LOC106308766, LOC106326767, LOC106305126, LOC106302949, LOC106292262, LOC106300277, LOC106324393, LOC106313512, LOC106345011, LOC106318424, LOC106335826, LOC106303398, LOC106316999, LOC106331616, LOC106294136, LOC106294272, LOC106308325, LOC106294855, LOC106330937, LOC106344684, LOC106339850, LOC106330452, LOC106296229, LOC106333057,
LOC106314015, LOC106342951, LOC106302772, LOC106314073, LOC106318750, LOC106330795, LOC106337272, LOC106340658, LOC106328096, LOC106312721, LOC106316856, LOC106301085, LOC106333358, LOC106312958, LOC106328741, LOC106340177, LOC106331610, LOC106302684, LOC106292968, LOC106325669, LOC106318284, LOC106320063, LOC106303191, LOC106322652, LOC106306425,
LOC106300241, LOC106343463, LOC106298459, LOC106322971, LOC106300724, LOC106315569, LOC106298045, LOC106342389, LOC106327098, LOC106321036, LOC106293755, LOC106316906, LOC106343707, LOC106304408, LOC106334579, LOC106339117, LOC106315773, LOC106333716, LOC106320990, LOC106292423, LOC106293105, LOC106329991, LOC106318628, LOC106306948, LOC106307957,
LOC106293992, LOC106297985, LOC106323599, LOC106329697, LOC106307410, LOC106341464, LOC106296671, LOC106306125, LOC106329528, LOC106321875, LOC106318156, LOC106328011, LOC106342112, LOC106303137, LOC106312221, LOC106342009, LOC106332953, LOC106326402, LOC106333609, LOC106323873, LOC106338366, LOC106321471, LOC106337085, LOC106309190, LOC106310161,
LOC106332818, LOC106326906, LOC106310469, LOC106292166, LOC106330429, LOC106315025, LOC106301961, LOC106334304, LOC106319795, LOC106340068, LOC106328107, LOC106293414, LOC106340814, LOC106296972, LOC106305733, LOC106335320, LOC106313297, LOC106316825, LOC106308619, LOC106301022, LOC106308554, LOC106314703, LOC106319998, LOC106318778, LOC106326839

Regulon: LOC106325889 targets
